Micromonospora echinospora GGA6
===============================

Carbohydrate-active enzymes of this genome, by CAZy family (locus or protein name [GenBank protein]).
Taxonomy ID: 1877
Lineage: cellular organisms; Bacteria; Bacillati; Actinomycetota; Actinomycetes; Micromonosporales; Micromonosporaceae; Micromonospora
Glycoside Hydrolases (GH) in 123 proteins; GlycosylTransferases (GT) in 84 proteins; Polysaccharide Lyases (PL) in 14 proteins; Carbohydrate Esterases (CE) in 13 proteins; Carbohydrate-Binding Modules (CBM) in 82 proteins

GH1
  ACQSSU_26140 [XTZ14907.1]
  ACQSSU_15840 [XTZ18735.1]
  ACQSSU_03320 [XTZ16446.1]
  ACQSSU_28515 [XTZ15329.1]
  ACQSSU_02000 [XTZ16204.1]
GH2
  ACQSSU_17460 [XTZ13331.1]
GH3
  ACQSSU_26980 [XTZ15049.1]
  ACQSSU_15710 [XTZ18709.1]
  ACQSSU_08020 [XTZ17296.1]
  ACQSSU_28900 [XTZ15399.1]
  ACQSSU_30420 [XTZ15671.1]
  ACQSSU_11455 [XTZ17934.1]
GH5+CBM2
  ACQSSU_03605 [XTZ16491.1]
  ACQSSU_26305 [XTZ14932.1]
  ACQSSU_08115 [XTZ17313.1]
GH6
  ACQSSU_25920 [XTZ14867.1]
GH6+CBM2
  ACQSSU_11280 [XTZ17907.1]
GH9+CBM3+CBM2
  ACQSSU_03355 [XTZ16453.1]
GH10
  ACQSSU_31375 [XTZ15831.1]
GH10+CBM2
  ACQSSU_30410 [XTZ15669.1]
GH11+CBM2
  ACQSSU_29020 [XTZ15419.1]
GH12+CBM2
  ACQSSU_25005 [XTZ14702.1]
GH13
  ACQSSU_12380 [XTZ18956.1]
  ACQSSU_15560 [XTZ18680.1]
  ACQSSU_05980 [XTZ16930.1]
  ACQSSU_05015 (TreY) [XTZ16754.1]
  ACQSSU_22795 [XTZ14304.1]
  ACQSSU_20940 [XTZ13967.1]
  ACQSSU_04465 [XTZ16650.1]
GH13+CBM20+CBM20+CBM20
  ACQSSU_29485 [XTZ15501.1]
GH13+CBM41+CBM41+CBM48+GH13
  ACQSSU_21450 (PulA) [XTZ14058.1]
GH15
  ACQSSU_13165 (OtsB) [XTZ18245.1]
  ACQSSU_14640 [XTZ18511.1]
  ACQSSU_11270 [XTZ17905.1]
GH16
  ACQSSU_14315 [XTZ18448.1]
GH16+CBM13
  ACQSSU_29470 [XTZ19151.1]
GH18+CBM5
  ACQSSU_29270 [XTZ15463.1]
GH20
  ACQSSU_14890 [XTZ18554.1]
GH25
  ACQSSU_10100 [XTZ17681.1]
GH26
  ACQSSU_09830 [XTZ17634.1]
GH27+CBM13
  ACQSSU_29385 [XTZ15483.1]
GH30+CBM13
  ACQSSU_10725 [XTZ17801.1]
GH31
  ACQSSU_27005 [XTZ15054.1]
GH33
  ACQSSU_26910 [XTZ15036.1]
GH38
  ACQSSU_28570 [XTZ15340.1]
  ACQSSU_28525 [XTZ15331.1]
GH39
  ACQSSU_02785 [XTZ16342.1]
GH42
  ACQSSU_19435 [XTZ13685.1]
  ACQSSU_27010 [XTZ15055.1]
GH43
  ACQSSU_02905 [XTZ16366.1]
  ACQSSU_22330 [XTZ14219.1]
  ACQSSU_19440 [XTZ13686.1]
  ACQSSU_18350 (fragment) [XTZ13492.1]
  ACQSSU_09300 [XTZ17536.1]
  ACQSSU_06335 [XTZ16998.1]
  ACQSSU_01725 [XTZ16152.1]
GH43+CBM35
  ACQSSU_16530 [XTZ13161.1]
GH43+CBM42
  ACQSSU_22345 [XTZ14222.1]
  ACQSSU_22335 [XTZ14220.1]
GH43+CBM91
  ACQSSU_16495 [XTZ13154.1]
GH51
  ACQSSU_01705 [XTZ16148.1]
GH53
  ACQSSU_24640 [XTZ19098.1]
GH55
  ACQSSU_22590 [XTZ14268.1]
GH63
  ACQSSU_10860 [XTZ17827.1]
GH64+CBM13
  ACQSSU_07935 [XTZ17280.1]
GH65
  ACQSSU_06125 [XTZ16959.1]
GH67
  ACQSSU_02795 [XTZ16344.1]
GH74+CBM2
  ACQSSU_15660 [XTZ18699.1]
GH81
  ACQSSU_26810 [XTZ15018.1]
GH84
  ACQSSU_28320 (fragment) [XTZ15293.1]
  ACQSSU_28580 [XTZ15342.1]
GH87+CBM32+CBM32
  ACQSSU_05985 [XTZ16931.1]
GH95
  ACQSSU_27015 [XTZ15056.1]
GH121
  ACQSSU_02900 [XTZ16365.1]
GH127
  ACQSSU_02930 [XTZ16371.1]
GH133
  ACQSSU_26030 [XTZ14887.1]
GH146+CBMnc+CBMnc
  ACQSSU_22340 [XTZ14221.1]
GH166
  ACQSSU_07740 [XTZ17243.1]
GH176
  ACQSSU_23350 [XTZ14405.1]
  ACQSSU_10865 [XTZ17828.1]
  ACQSSU_11080 [XTZ17869.1]
  ACQSSU_21790 [XTZ19067.1]
  ACQSSU_27555 [XTZ15158.1]
  ACQSSU_02105 [XTZ16223.1]
  ACQSSU_12545 [XTZ18131.1]
GH183
  ACQSSU_25225 [XTZ14740.1]
GH184
  ACQSSU_20095 [XTZ13803.1]
  ACQSSU_17955 (fragment) [XTZ19199.1]
  ACQSSU_07350 [XTZ17171.1]
  ACQSSU_04890 [XTZ16732.1]
  ACQSSU_15130 [XTZ18598.1]
  ACQSSU_27230 [XTZ15096.1]
GH191
  ACQSSU_07725 [XTZ17240.1]
GH193
  ACQSSU_21815 [XTZ14129.1]
GH195+CBM32
  ACQSSU_05950 [XTZ16924.1]
GHnc
  ACQSSU_22495 [XTZ14251.1]
  ACQSSU_26035 [XTZ19111.1]
  ACQSSU_01755 [XTZ16158.1]
  ACQSSU_09825 [XTZ17633.1]
GHnc+CBM5
  ACQSSU_09160 [XTZ17510.1]
GT1
  ACQSSU_08630 [XTZ17412.1]
  ACQSSU_28425 [XTZ15313.1]
  ACQSSU_21655 [XTZ14098.1]
  ACQSSU_08310 [XTZ17351.1]
GT2
  ACQSSU_23380 [XTZ14408.1]
  ACQSSU_04400 [XTZ16639.1]
  ACQSSU_06145 [XTZ16963.1]
  ACQSSU_01280 [XTZ16073.1]
  ACQSSU_15715 [XTZ18710.1]
  ACQSSU_17285 [XTZ19017.1]
  ACQSSU_11025 [XTZ17858.1]
  ACQSSU_23220 [XTZ14379.1]
  ACQSSU_08685 [XTZ17422.1]
  ACQSSU_22210 [XTZ14198.1]
  ACQSSU_16560 [XTZ13166.1]
  ACQSSU_16570 [XTZ13168.1]
  ACQSSU_16575 [XTZ13169.1]
  ACQSSU_04830 [XTZ16720.1]
  ACQSSU_09835 [XTZ17635.1]
  ACQSSU_14345 [XTZ18453.1]
GT4
  ACQSSU_11575 [XTZ17955.1]
  ACQSSU_01960 (MshA) [XTZ16196.1]
  ACQSSU_04385 [XTZ16636.1]
  ACQSSU_10515 [XTZ17762.1]
  ACQSSU_04780 [XTZ16711.1]
  ACQSSU_04375 (fragment) [XTZ16634.1]
  ACQSSU_09100 [XTZ17498.1]
  ACQSSU_10510 [XTZ17761.1]
  ACQSSU_16605 [XTZ13174.1]
  ACQSSU_04355 [XTZ16630.1]
  ACQSSU_22720 (fragment) [XTZ19081.1]
  ACQSSU_04535 [XTZ16664.1]
  ACQSSU_11400 [XTZ17926.1]
  ACQSSU_19675 [XTZ13731.1]
  ACQSSU_25730 [XTZ14834.1]
  ACQSSU_04580 [XTZ16673.1]
  ACQSSU_04395 [XTZ16638.1]
  ACQSSU_10520 [XTZ17763.1]
  ACQSSU_05005 [XTZ16752.1]
  ACQSSU_09420 [XTZ17560.1]
  ACQSSU_04565 [XTZ16670.1]
  ACQSSU_22645 [XTZ19078.1]
  ACQSSU_10525 [XTZ17764.1]
  ACQSSU_13780 [XTZ18349.1]
  ACQSSU_04270 [XTZ16616.1]
  ACQSSU_05100 [XTZ16770.1]
  ACQSSU_30140 [XTZ15620.1]
  ACQSSU_30115 [XTZ15615.1]
  ACQSSU_04500 (GlgA) [XTZ16657.1]
  ACQSSU_08245 [XTZ17339.1]
  ACQSSU_17190 [XTZ13283.1]
  ACQSSU_26025 [XTZ14886.1]
  ACQSSU_04360 [XTZ16631.1]
  ACQSSU_07705 (PelF) [XTZ17236.1]
  ACQSSU_30265 [XTZ15641.1]
GT8
  ACQSSU_08255 [XTZ17341.1]
GT9
  ACQSSU_11420 [XTZ17928.1]
  ACQSSU_06410 [XTZ17011.1]
  ACQSSU_11390 (fragment) [XTZ17924.1]
GT20
  ACQSSU_13170 [XTZ18246.1]
  ACQSSU_13840 [XTZ18361.1]
GT26
  ACQSSU_18420 [XTZ13506.1]
GT28
  ACQSSU_22005 (MurG) [XTZ14164.1]
GT39
  ACQSSU_21130 [XTZ14001.1]
GT51
  ACQSSU_21570 [XTZ14081.1]
  ACQSSU_22950 [XTZ14330.1]
  ACQSSU_16770 [XTZ13206.1]
  ACQSSU_13145 [XTZ18241.1]
  ACQSSU_19870 [XTZ13764.1]
GT60
  ACQSSU_18235 [XTZ13469.1]
GT81
  ACQSSU_05105 [XTZ16771.1]
GT87
  ACQSSU_24785 [XTZ14661.1]
  ACQSSU_27520 [XTZ15151.1]
  ACQSSU_16870 [XTZ13224.1]
GT119
  ACQSSU_18450 [XTZ13511.1]
  ACQSSU_22010 [XTZ19070.1]
GT133
  ACQSSU_04560 [XTZ16669.1]
  ACQSSU_04520 [XTZ16661.1]
GTnc
  ACQSSU_04380 [XTZ16635.1]
  ACQSSU_14330 [XTZ18451.1]
  ACQSSU_11395 [XTZ17925.1]
  ACQSSU_04365 [XTZ16632.1]
  ACQSSU_19640 [XTZ13724.1]
PL1
  ACQSSU_25090 (fragment) [XTZ19204.1]
  ACQSSU_26300 [XTZ14931.1]
  ACQSSU_05800 [XTZ16896.1]
  ACQSSU_25440 [XTZ14782.1]
  ACQSSU_04630 [XTZ16683.1]
PL1+PL1
  ACQSSU_28055 [XTZ15249.1]
PL3
  ACQSSU_17470 [XTZ13333.1]
PL9
  ACQSSU_08805 [XTZ17444.1]
CE1
  ACQSSU_13530 [XTZ18306.1]
CE1+CBM2
  ACQSSU_29520 [XTZ15506.1]
  ACQSSU_07995 [XTZ17291.1]
CE3+CBM2
  ACQSSU_17670 [XTZ13368.1]
CE4
  ACQSSU_02165 [XTZ16233.1]
  ACQSSU_16500 [XTZ13155.1]
CE4+GT2
  ACQSSU_25915 [XTZ14866.1]
CE7
  ACQSSU_30415 [XTZ15670.1]
  ACQSSU_04605 [XTZ16678.1]
CE9
  ACQSSU_02500 (NagA) [XTZ16291.1]
CE14
  ACQSSU_00150 (MshB) [XTZ15870.1]
  ACQSSU_09565 (McA) [XTZ17587.1]
CBM2
  ACQSSU_01575 [XTZ16126.1]
  ACQSSU_26050 [XTZ14889.1]
  ACQSSU_21445 [XTZ14057.1]
CBM2+GH18
  ACQSSU_13935 [XTZ18377.1]
  ACQSSU_00610 [XTZ19194.1]
  ACQSSU_22780 [XTZ14301.1]
CBM2+GH48
  ACQSSU_26145 [XTZ19113.1]
CBM2+GH5
  ACQSSU_08995 [XTZ17479.1]
  ACQSSU_29465 [XTZ15498.1]
  ACQSSU_07685 [XTZ18906.1]
CBM2+GH5+CBM46
  ACQSSU_16640 [XTZ13181.1]
CBM2+GH6
  ACQSSU_12245 [XTZ18075.1]
CBM2+PL11
  ACQSSU_24425 [XTZ14600.1]
CBM4+GH9+CBM2
  ACQSSU_27175 [XTZ15086.1]
CBM5+CBM12+GH19
  ACQSSU_19495 [XTZ13697.1]
CBM6+CBM13
  ACQSSU_14780 [XTZ18535.1]
  ACQSSU_14785 [XTZ18536.1]
CBM13
  ACQSSU_15890 [XTZ18744.1]
  ACQSSU_07930 [XTZ17279.1]
  ACQSSU_18630 [XTZ13544.1]
  ACQSSU_16635 [XTZ13180.1]
  ACQSSU_10020 [XTZ17666.1]
CBM13+CEnc
  ACQSSU_07990 [XTZ18908.1]
CBM13+GH43
  ACQSSU_22325 [XTZ14218.1]
CBM13+GH43+CBM91
  ACQSSU_31380 [XTZ15832.1]
CBM22+GH10+CBM2
  ACQSSU_03505 [XTZ16474.1]
CBM25+CBM25+GH13
  ACQSSU_09290 [XTZ17534.1]
CBM32
  ACQSSU_18315 [XTZ13485.1]
  ACQSSU_30545 [XTZ15694.1]
  ACQSSU_17960 (fragment) [XTZ19028.1]
CBM32+CBM32
  ACQSSU_25050 [XTZ14710.1]
CBM32+CBM32+CBM32+GH87
  ACQSSU_02970 [XTZ16379.1]
CBM32+CBM32+GH55
  ACQSSU_30810 [XTZ15741.1]
CBM32+CBM32+GH87
  ACQSSU_05955 [XTZ16925.1]
CBM48+GH13
  ACQSSU_05020 (TreZ) [XTZ16755.1]
  ACQSSU_05010 (GlgX) [XTZ16753.1]
  ACQSSU_14505 [XTZ18484.1]
  ACQSSU_04460 (GlgB) [XTZ16649.1]
CBM57
  ACQSSU_29795 [XTZ15555.1]
CBM66+PL1
  ACQSSU_05795 [XTZ16895.1]
  ACQSSU_26930 [XTZ15040.1]
CBM66+PL1+PL1
  ACQSSU_05790 [XTZ16894.1]
CBM66+PL3
  ACQSSU_14645 [XTZ18512.1]
CBM66+PL9
  ACQSSU_29480 [XTZ15500.1]
CBMnc
  ACQSSU_02385 [XTZ16271.1]
CBMnc+GH13
  ACQSSU_20915 [XTZ13962.1]